Organism: Halomonas organivorans. Proteins placed by automatic annotation (unreviewed entries).

Sub-pathway: glycine from L-threonine
Step 1 of 2: L-threonine 3-dehydrogenase (EC 1.1.1.103). Genes: tdh (FHR96_004111, A0A7W5G734)
  L-threonine + NAD(+) = (2S)-2-amino-3-oxobutanoate + NADH + H(+) [RHEA:13161]
Step 2 of 2: glycine C-acetyltransferase (EC 2.3.1.29). Genes: kbl (FHR96_004110, A0A7W5G7Q9)
  glycine + acetyl-CoA = (2S)-2-amino-3-oxobutanoate + CoA [RHEA:20736]

Pathway: L-threonine degradation via oxydo-reductase pathway (amino-acid degradation) in Halomonas organivorans.
